Pyrimidine metabolism - Haliotis cracherodii (black abalone)
KEGG pathway hcra00240
Organism: Haliotis cracherodii (black abalone) (Eukaryotes > Animals > other Protostomes > Mollusks)
Genes are placed on KEGG's reference pathway by orthology. The organism may not use every step.
Only part of this genome's gene assignments is listed here.
Class: Metabolism > Nucleotide metabolism

## Pyrimidine degradation, uracil => beta-alanine, thymine => 3-aminoisobutanoate (module M00046, complete in this genome)
1. Uracil <=> 5,6-Dihydrouracil. 5,6-Dihydrouracil + NADP+ <=> Uracil + NADPH + H+ (R00978, EC 1.3.1.2). Catalysed by dihydropyrimidine dehydrogenase (NADP+): 139478506.
2. 5,6-Dihydrouracil <=> 3-Ureidopropionate. 5,6-Dihydrouracil + H2O <=> 3-Ureidopropionate (R02269, EC 3.5.2.2). Catalysed by dihydropyrimidinase: 139466840.
3. 3-Ureidopropionate => beta-Alanine. 3-Ureidopropionate + H2O <=> beta-Alanine + CO2 + Ammonia (R00905, EC 3.5.1.6). Catalysed by beta-ureidopropionase: 139455692.
4. New starting compound: Thymine <=> (R)-5,6-Dihydrothymine. (R)-5,6-Dihydrothymine + NADP+ <=> Thymine + NADPH + H+ (R01415, EC 1.3.1.2). Catalysed by dihydropyrimidine dehydrogenase (NADP+): 139478506.
5. (R)-5,6-Dihydrothymine <=> (R)-3-Ureidoisobutyrate. (R)-5,6-Dihydrothymine + H2O <=> (R)-3-Ureidoisobutyrate (R03055, EC 3.5.2.2). Catalysed by dihydropyrimidinase: 139466840.
6. (R)-3-Ureidoisobutyrate => (R)-3-Amino-2-methylpropanoate. (R)-3-Ureidoisobutyrate + H2O <=> (R)-3-Amino-2-methylpropanoate + CO2 + Ammonia (R04666, EC 3.5.1.6). Catalysed by beta-ureidopropionase: 139455692.

## Pyrimidine deoxyribonucleotide biosynthesis, UDP => dTTP (module M00938, complete in this genome)
1. UDP => dUDP. dUDP + Thioredoxin disulfide + H2O <=> Thioredoxin + UDP (R02018, EC 1.17.4.1). Catalysed by ribonucleoside-diphosphate reductase subunit M1: 139449511; ribonucleoside-diphosphate reductase subunit M2: 139478821.
2. dUDP <=> dUTP. ATP + dUDP <=> ADP + dUTP (R02331, EC 2.7.4.6). Catalysed by adenylate/nucleoside-diphosphate kinase: 139473951.
3. dUTP => dUMP. dUTP + H2O <=> dUMP + Diphosphate (R02100, EC 3.6.1.23). Catalysed by dUTP diphosphatase: 139460774.
4. dUMP => dTMP. dUMP + 5,10-Methylenetetrahydrofolate <=> Dihydrofolate + dTMP (R02101, EC 2.1.1.45). Catalysed by thymidylate synthase: 139462402.
5. dTMP => dTDP. ATP + dTMP <=> ADP + dTDP (R02094, EC 2.7.4.9). Catalysed by dTMP kinase: 139448076.
6. dTDP <=> dTTP. ATP + dTDP <=> ADP + dTTP (R02093, EC 2.7.4.6). Catalysed by adenylate/nucleoside-diphosphate kinase: 139473951.

## Pyrimidine ribonucleotide biosynthesis, UMP => UDP/UTP,CDP/CTP (module M00052, complete in this genome)
1. UMP <=> UDP. ATP + UMP <=> ADP + UDP (R00158, EC 2.7.4.14). Catalysed by UMP-CMP kinase: 139479964.
2. UDP <=> UTP. ATP + UDP <=> ADP + UTP (R00156, EC 2.7.4.6). Catalysed by adenylate/nucleoside-diphosphate kinase: 139473951.
3. UTP => CTP. ATP + UTP + Ammonia <=> ADP + Orthophosphate + CTP (R00571, EC 6.3.4.2). Catalysed by CTP synthase: 139473652. Alternatively: ATP + UTP + L-Glutamine + H2O <=> ADP + Orthophosphate + CTP + L-Glutamate (R00573, EC 6.3.4.2). Catalysed by CTP synthase: 139473652.
4. CTP <=> CDP. ATP + CDP <=> ADP + CTP (R00570, EC 2.7.4.6). Catalysed by adenylate/nucleoside-diphosphate kinase: 139473951.

## Deoxyribonucleotide biosynthesis, ADP/GDP/CDP/UDP => dATP/dGTP/dCTP/dUTP (module M00053, complete in this genome)
1. ADP => dADP. dADP + Thioredoxin disulfide + H2O <=> Thioredoxin + ADP (R02017, EC 1.17.4.1). Catalysed by ribonucleoside-diphosphate reductase subunit M1: 139449511; ribonucleoside-diphosphate reductase subunit M2: 139478821.
2. dADP => dATP. ATP + dADP <=> ADP + dATP (R01137, EC 2.7.4.6). Catalysed by adenylate/nucleoside-diphosphate kinase: 139473951.
3. New starting compound: GDP => dGDP. dGDP + Thioredoxin disulfide + H2O <=> GDP + Thioredoxin (R02019, EC 1.17.4.1). Catalysed by ribonucleoside-diphosphate reductase subunit M1: 139449511; ribonucleoside-diphosphate reductase subunit M2: 139478821.
4. dGDP => dGTP. ATP + dGDP <=> ADP + dGTP (R01857, EC 2.7.4.6). Catalysed by adenylate/nucleoside-diphosphate kinase: 139473951.
5. New starting compound: CDP => dCDP. dCDP + Thioredoxin disulfide + H2O <=> Thioredoxin + CDP (R02024, EC 1.17.4.1). Catalysed by ribonucleoside-diphosphate reductase subunit M1: 139449511; ribonucleoside-diphosphate reductase subunit M2: 139478821.
6. dCDP <=> dCTP. ATP + dCDP <=> ADP + dCTP (R02326, EC 2.7.4.6). Catalysed by adenylate/nucleoside-diphosphate kinase: 139473951.
7. New starting compound: UDP => dUDP. Reaction R02018 (139449511, 139478821), as in step 1 of module M00938.
8. dUDP <=> dUTP. Reaction R02331 (139473951), as in step 2 of module M00938.

## De novo pyrimidine biosynthesis, glutamine (+ PRPP) => UMP (module M00051, partly present)
1. L-Glutamine => Carbamoyl phosphate. 2 ATP + L-Glutamine + HCO3- + H2O <=> 2 ADP + Orthophosphate + L-Glutamate + Carbamoyl phosphate (R00575, EC 6.3.5.5). Catalysed by carbamoyl-phosphate synthase / aspartate carbamoyltransferase / dihydroorotase: 139480512.
2. Carbamoyl phosphate => N-Carbamoyl-L-aspartate. Carbamoyl phosphate + L-Aspartate <=> Orthophosphate + N-Carbamoyl-L-aspartate (R01397, EC 2.1.3.2). Catalysed by carbamoyl-phosphate synthase / aspartate carbamoyltransferase / dihydroorotase: 139480512.
3. N-Carbamoyl-L-aspartate <=> (S)-Dihydroorotate. (S)-Dihydroorotate + H2O <=> N-Carbamoyl-L-aspartate (R01993, EC 3.5.2.3). Catalysed by carbamoyl-phosphate synthase / aspartate carbamoyltransferase / dihydroorotase: 139480512.
4. (S)-Dihydroorotate <=> Orotate. (S)-Dihydroorotate + Quinone <=> Orotate + Hydroquinone (R01868, EC 1.3.5.2). Catalysed by dihydroorotate dehydrogenase: 139454210.
5. Orotate + 5-Phospho-alpha-D-ribose 1-diphosphate <=> Orotidine 5'-phosphate. Orotidine 5'-phosphate + Diphosphate <=> Orotate + 5-Phospho-alpha-D-ribose 1-diphosphate (R01870, EC 2.4.2.10). Catalysed by uridine monophosphate synthetase: 139462570.
6. Orotidine 5'-phosphate => UMP. Orotidine 5'-phosphate <=> UMP + CO2 (R00965, EC 4.1.1.23). Catalysed by uridine monophosphate synthetase: 139462570.

## Further reactions
UMP => Uridine. UMP + H2O <=> Uridine + Orthophosphate (R00963, EC 3.1.3.5). Catalysed by 5'-nucleotidase: 139454355, 139468619; 5'-nucleotidase: 139473613.
Uracil <=> Pseudouridine 5'-phosphate. Uracil + D-Ribose 5-phosphate <=> Pseudouridine 5'-phosphate + H2O (R01055, EC 4.2.1.70). Catalysed by pseudouridylate synthase / pseudouridine kinase: 139468345.
UDP => UMP. UDP + H2O <=> UMP + Orthophosphate (R00155, EC 3.6.1.5, 3.6.1.6). Catalysed by apyrase: 139452347; ectonucleoside triphosphate diphosphohydrolase 5/6: 139443248; soluble calcium-activated nucleotidase 1: 139468094; ectonucleoside triphosphate diphosphohydrolase 4: 139452555.
dUMP => dUDP. ATP + dUMP <=> ADP + dUDP (R02098, EC 2.7.4.9). Catalysed by dTMP kinase: 139448076.
dUMP => Deoxyuridine. dUMP + H2O <=> Deoxyuridine + Orthophosphate (R02102, EC 3.1.3.5, 3.1.3.89). Catalysed by 5'-nucleotidase: 139454355, 139468619; 5'-deoxynucleotidase: 139478087; 5'-nucleotidase: 139473613.
Deoxyuridine <=> Uracil. Deoxyuridine + Orthophosphate <=> Uracil + 2-Deoxy-D-ribose 1-phosphate (R02484, EC 2.4.2.4). Catalysed by thymidine phosphorylase: 139473718.
dTMP => Thymidine. dTMP + H2O <=> Thymidine + Orthophosphate (R01569, EC 3.1.3.5, 3.1.3.89). Catalysed by 5'-nucleotidase: 139454355, 139468619; 5'-deoxynucleotidase: 139478087; 5'-nucleotidase: 139473613.
Thymidine <=> Thymine + 2-Deoxy-D-ribose 1-phosphate. Thymidine + Orthophosphate <=> Thymine + 2-Deoxy-D-ribose 1-phosphate (R01570, EC 2.4.2.4). Catalysed by thymidine phosphorylase: 139473718.
dTDP => dTMP. dTDP + H2O <=> dTMP + Orthophosphate (R02092, EC 3.6.1.5). Catalysed by apyrase: 139452347.
dTTP => dTDP. dTTP + H2O <=> dTDP + Orthophosphate (R02095, EC 3.6.1.5). Catalysed by apyrase: 139452347.
dTTP => dTMP. dTTP + H2O <=> dTMP + Diphosphate (R11323, EC 3.6.1.-). Catalysed by putative bifunctional nucleoside triphosphate pyrophosphatase / methyltransferase: 139464426.
UTP => UDP. UTP + H2O <=> UDP + Orthophosphate (R00159, EC 3.6.1.5). Catalysed by apyrase: 139452347.
UTP => UMP. UTP + H2O <=> UMP + Diphosphate (R00662, EC 3.6.1.-). Catalysed by putative bifunctional nucleoside triphosphate pyrophosphatase / methyltransferase: 139464426.
CTP => CMP. CTP + H2O <=> CMP + Diphosphate (R00515, EC 3.6.1.-). Catalysed by putative bifunctional nucleoside triphosphate pyrophosphatase / methyltransferase: 139464426.
CMP => Cytidine. CMP + H2O <=> Cytidine + Orthophosphate (R00511, EC 3.1.3.5). Catalysed by 5'-nucleotidase: 139454355, 139468619; 5'-nucleotidase: 139473613.
CMP <=> CDP. ATP + CMP <=> ADP + CDP (R00512, EC 2.7.4.14). Catalysed by UMP-CMP kinase: 139479964.
CDP => CMP. CDP + H2O <=> CMP + Orthophosphate (R00514, EC 3.6.1.5). Catalysed by apyrase: 139452347.
dCTP => dCMP. dCTP + H2O <=> dCMP + Diphosphate (R01668, EC 3.6.1.12). Catalysed by dCTP diphosphatase: 139455289.
dCMP => dUMP. dCMP + H2O <=> dUMP + Ammonia (R01663, EC 3.5.4.12). Catalysed by dCMP deaminase: 139449807.
dCMP => Deoxycytidine. dCMP + H2O <=> Deoxycytidine + Orthophosphate (R01664, EC 3.1.3.5, 3.1.3.89). Catalysed by 5'-nucleotidase: 139454355, 139468619; 5'-deoxynucleotidase: 139478087; 5'-nucleotidase: 139473613.
dCMP <=> dCDP. ATP + dCMP <=> ADP + dCDP (R01665, EC 2.7.4.14). Catalysed by UMP-CMP kinase: 139479964.
Deoxycytidine => Deoxyuridine. Deoxycytidine + H2O <=> Deoxyuridine + Ammonia (R02485, EC 3.5.4.5). Catalysed by cytidine deaminase: 139471621.
Cytidine => Uridine. Cytidine + H2O <=> Uridine + Ammonia (R01878, EC 3.5.4.5). Catalysed by cytidine deaminase: 139471621.
CTP => CDP. CTP + H2O <=> CDP + Orthophosphate (R00569, EC 3.6.1.5). Catalysed by apyrase: 139452347.
Pseudouridine => Pseudouridine 5'-phosphate. ATP + Pseudouridine <=> ADP + Pseudouridine 5'-phosphate (R03315, EC 2.7.1.83). Catalysed by pseudouridylate synthase / pseudouridine kinase: 139468345.

## Modules complete in this genome
Pyrimidine degradation, uracil => beta-alanine, thymine => 3-aminoisobutanoate (M00046)
Pyrimidine ribonucleotide biosynthesis, UMP => UDP/UTP,CDP/CTP (M00052)
Deoxyribonucleotide biosynthesis, ADP/GDP/CDP/UDP => dATP/dGTP/dCTP/dUTP (M00053)
Pyrimidine deoxyribonucleotide biosynthesis, UDP => dTTP (M00938)
